L-arginine biosynthesis in Nitrosomonas aestuarii

Class: Amino-acid biosynthesis. Proteins placed by automatic annotation (unreviewed entries).

Sub-pathway: N(2)-acetyl-L-ornithine from L-glutamate
Step 1 of 4: amino-acid N-acetyltransferase (EC 2.3.1.1). Genes: argA (SAMN05216302_10168, A0A1I4CHC9)
  L-glutamate + acetyl-CoA = N-acetyl-L-glutamate + CoA + H(+) [RHEA:24292]
Step 1 of 4: amino-acid N-acetyltransferase (EC 2.3.1.1); glutamate N-acetyltransferase (EC 2.3.1.35). Genes: argJ (SAMN05216302_100357, A0A1I3Y6E8)
  L-glutamate + acetyl-CoA = N-acetyl-L-glutamate + CoA + H(+) [RHEA:24292]
  N(2)-acetyl-L-ornithine + L-glutamate = N-acetyl-L-glutamate + L-ornithine [RHEA:15349]
Step 2 of 4: acetylglutamate kinase (EC 2.7.2.8). Genes: argB (SAMN05216302_101335, A0A1I4BRN9)
  N-acetyl-L-glutamate + ATP = N-acetyl-L-glutamyl 5-phosphate + ADP [RHEA:14629]
Step 3 of 4: N-acetyl-gamma-glutamyl-phosphate reductase (EC 1.2.1.38). Genes: argC (SAMN05216302_100533, A0A1I3Z2J8)
  N-acetyl-L-glutamate 5-semialdehyde + phosphate + NADP(+) = N-acetyl-L-glutamyl 5-phosphate + NADPH + H(+) [RHEA:21588]
Step 4 of 4: acetylornithine transaminase (EC 2.6.1.11). Genes: argD (SAMN05216302_102252, A0A1I4DUP4)
  N(2)-acetyl-L-ornithine + 2-oxoglutarate = N-acetyl-L-glutamate 5-semialdehyde + L-glutamate [RHEA:18049]

Sub-pathway: carbamoyl phosphate from bicarbonate
Step 1 of 1: carbamoyl-phosphate synthase (glutamine-hydrolyzing) (EC 6.3.5.5). Genes: carA (SAMN05216302_101910, A0A1I4D7F1)
  hydrogencarbonate + L-glutamine + 2 ATP + H2O = carbamoyl phosphate + L-glutamate + 2 ADP + phosphate + 2 H(+) [RHEA:18633]
  L-glutamine + H2O = L-glutamate + NH4(+) [RHEA:15889]
Step 1 of 1: carbamoyl-phosphate synthase (glutamine-hydrolyzing) (EC 6.3.5.5); carbamoyl-phosphate synthase (ammonia) (EC 6.3.4.16). Genes: carB (SAMN05216302_10199, A0A1I4D5J8)
  hydrogencarbonate + L-glutamine + 2 ATP + H2O = carbamoyl phosphate + L-glutamate + 2 ADP + phosphate + 2 H(+) [RHEA:18633]
  hydrogencarbonate + NH4(+) + 2 ATP = carbamoyl phosphate + 2 ADP + phosphate + 2 H(+) [RHEA:18029]

Sub-pathway: L-arginine from L-ornithine and carbamoyl phosphate
Step 1 of 3: ornithine carbamoyltransferase (EC 2.1.3.3). Genes: SAMN05216302_102253 (A0A1I4DUR8)
  carbamoyl phosphate + L-ornithine = L-citrulline + phosphate + H(+) [RHEA:19513]
Step 2 of 3: argininosuccinate synthase (EC 6.3.4.5). Genes: argG (SAMN05216302_102254, A0A1I4DRP6)
  L-citrulline + L-aspartate + ATP = 2-(N(omega)-L-arginino)succinate + AMP + diphosphate + H(+) [RHEA:10932]
Step 3 of 3: argininosuccinate lyase (EC 4.3.2.1). Genes: argH (SAMN05216302_101022, A0A1I4AT47)
  2-(N(omega)-L-arginino)succinate = fumarate + L-arginine [RHEA:24020]
